Pathway: Butanoate metabolism - Jatrophihabitans telluris
KEGG pathway jtl00650
Organism: Jatrophihabitans telluris (Prokaryotes > Bacteria > Actinomycetota > Jatrophihabitans)
The steps and any description are KEGG's general ones. This genome's genes are matched to them by orthology.
Only part of this genome's gene assignments is listed here.
Class: Metabolism > Carbohydrate metabolism

[GABA (gamma-Aminobutyrate) shunt (module M00027, partly present)]
1. L-Glutamate => 4-Aminobutanoate. Reaction R00261.
2. 4-Aminobutanoate <=> Succinate semialdehyde. 4-Aminobutanoate + 2-Oxoglutarate <=> Succinate semialdehyde + L-Glutamate (R01648, EC 2.6.1.19). Catalysed by 4-aminobutyrate aminotransferase / (S)-3-amino-2-methylpropionate transaminase / 5-aminovalerate transaminase: gabT (M6D93_18090).
3. Succinate semialdehyde => Succinate. Succinate semialdehyde + NAD+ + H2O <=> Succinate + NADH + H+ (R00713, EC 1.2.1.16). Catalysed by succinate-semialdehyde dehydrogenase / glutarate-semialdehyde dehydrogenase: M6D93_00320. Alternatively: Succinate semialdehyde + NADP+ + H2O <=> Succinate + NADPH + H+ (R00714, EC 1.2.1.16, 1.2.1.79). Catalysed by succinate-semialdehyde dehydrogenase / glutarate-semialdehyde dehydrogenase: M6D93_00320.

[Further reactions]
Acetyl-CoA <=> Acetoacetyl-CoA. 2 Acetyl-CoA <=> CoA + Acetoacetyl-CoA (R00238, EC 2.3.1.9). Catalysed by acetyl-CoA C-acetyltransferase: M6D93_02295.
Acetoacetate => Acetoacetyl-CoA. ATP + Acetoacetate + CoA <=> AMP + Diphosphate + Acetoacetyl-CoA (R01357, EC 6.2.1.16). Catalysed by acetoacetyl-CoA synthetase: M6D93_11195.
Succinate <=> Fumarate. Quinone + Succinate <=> Hydroquinone + Fumarate (R02164, EC 1.3.5.1). Catalysed by succinate dehydrogenase cytochrome b subunit: M6D93_00410.
Pyruvate => (S)-2-Acetolactate. (S)-2-Acetolactate + CO2 <=> 2 Pyruvate (R00226, EC 2.2.1.6). Catalysed by acetolactate synthase I/II/III large subunit: M6D93_08030; acetolactate synthase I/III small subunit: ilvN (M6D93_08040).
(R)-Acetoin <=> (R,R)-Butane-2,3-diol. (R,R)-Butane-2,3-diol + NAD+ <=> (R)-Acetoin + NADH + H+ (R02946, EC 1.1.1.4). Catalysed by (R,R)-butanediol dehydrogenase / meso-butanediol dehydrogenase / diacetyl reductase: M6D93_11835, M6D93_11855.
Diacetyl => (R)-Acetoin. (R)-Acetoin + NAD+ <=> Diacetyl + NADH + H+ (R02855, EC 1.1.1.303). Catalysed by (R,R)-butanediol dehydrogenase / meso-butanediol dehydrogenase / diacetyl reductase: M6D93_11835, M6D93_11855.
Pyruvate => Acetyl-CoA. 2 Reduced ferredoxin + Acetyl-CoA + CO2 + 2 H+ <=> 2 Oxidized ferredoxin + Pyruvate + CoA (R01196, EC 1.2.7.11). Catalysed by 2-oxoglutarate/2-oxoacid ferredoxin oxidoreductase subunit alpha: M6D93_17400.
Crotonoyl-CoA <=> (S)-3-Hydroxybutanoyl-CoA. (S)-3-Hydroxybutanoyl-CoA <=> Crotonoyl-CoA + H2O (R03026, EC 4.2.1.150). Catalysed by short-chain-enoyl-CoA hydratase: M6D93_03030.
Crotonoyl-CoA => Butanoyl-CoA. Butanoyl-CoA + NADP+ <=> Crotonoyl-CoA + NADPH + H+ (R09738, EC 1.3.1.86). Catalysed by crotonyl-CoA reductase: ccrA (M6D93_07735).
meso-2,3-Butanediol <=> (S)-Acetoin. meso-2,3-Butanediol + NAD+ <=> (S)-Acetoin + NADH + H+ (R10504, EC 1.1.1.-). Catalysed by (R,R)-butanediol dehydrogenase / meso-butanediol dehydrogenase / diacetyl reductase: M6D93_11835, M6D93_11855.
